Fatty acid biosynthesis - Stenella coeruleoalba (striped dolphin)
KEGG pathway scoo00061
Organism: Stenella coeruleoalba (striped dolphin)
Genes are placed on KEGG's reference pathway by orthology. The organism may not use every step.
Only part of this genome's gene assignments is listed here.
Class: Metabolism > Lipid metabolism

Fatty acid biosynthesis, elongation (module M00083, complete in this genome)
1) Acetyl-[acyl-carrier protein] + Malonyl-[acyl-carrier protein] => Acetoacetyl-[acp]. Acetyl-[acyl-carrier protein] + Malonyl-[acyl-carrier protein] <=> Acetoacetyl-[acp] + CO2 + Acyl-carrier protein (R04355, EC 2.3.1.179, 2.3.1.85). Catalysed by fatty acid synthase, animal type: FASN (307177149); 3-oxoacyl-[acyl-carrier-protein] synthase II: OXSM (307186444).
2) Acetoacetyl-[acp] <=> (3R)-3-Hydroxybutanoyl-[acyl-carrier protein]. (3R)-3-Hydroxybutanoyl-[acyl-carrier protein] + NADP+ <=> Acetoacetyl-[acp] + NADPH + H+ (R04533, EC 2.3.1.85). Catalysed by fatty acid synthase, animal type: FASN.
3) (3R)-3-Hydroxybutanoyl-[acyl-carrier protein] <=> But-2-enoyl-[acyl-carrier protein]. (3R)-3-Hydroxybutanoyl-[acyl-carrier protein] <=> But-2-enoyl-[acyl-carrier protein] + H2O (R04428, EC 2.3.1.85). Catalysed by fatty acid synthase, animal type: FASN.
4) But-2-enoyl-[acyl-carrier protein] <=> Butyryl-[acp]. Butyryl-[acp] + NADP+ <=> But-2-enoyl-[acyl-carrier protein] + NADPH + H+ (R04430, EC 2.3.1.85, 1.3.1.-). Catalysed by fatty acid synthase, animal type: FASN; mitochondrial enoyl-[acyl-carrier protein] reductase / trans-2-enoyl-CoA reductase: MECR (307175768).
5) Butyryl-[acp] + Malonyl-[acyl-carrier protein] => 3-Oxohexanoyl-[acp]. Butyryl-[acp] + Malonyl-[acyl-carrier protein] <=> 3-Oxohexanoyl-[acp] + CO2 + Acyl-carrier protein (R04952, EC 2.3.1.179, 2.3.1.85). Catalysed by fatty acid synthase, animal type: FASN; 3-oxoacyl-[acyl-carrier-protein] synthase II: OXSM.
6) 3-Oxohexanoyl-[acp] <=> (3R)-3-Hydroxyhexanoyl-[acyl-carrier protein]. (3R)-3-Hydroxyhexanoyl-[acyl-carrier protein] + NADP+ <=> 3-Oxohexanoyl-[acp] + NADPH + H+ (R04953, EC 2.3.1.85). Catalysed by fatty acid synthase, animal type: FASN.
7) (3R)-3-Hydroxyhexanoyl-[acyl-carrier protein] <=> trans-Hex-2-enoyl-[acp]. (3R)-3-Hydroxyhexanoyl-[acyl-carrier protein] <=> trans-Hex-2-enoyl-[acp] + H2O (R04954, EC 2.3.1.85). Catalysed by fatty acid synthase, animal type: FASN.
8) trans-Hex-2-enoyl-[acp] <=> Hexanoyl-[acp]. Hexanoyl-[acp] + NADP+ <=> trans-Hex-2-enoyl-[acp] + NADPH + H+ (R04956, EC 2.3.1.85, 1.3.1.-). Catalysed by fatty acid synthase, animal type: FASN; mitochondrial enoyl-[acyl-carrier protein] reductase / trans-2-enoyl-CoA reductase: MECR.
9) Hexanoyl-[acp] + Malonyl-[acyl-carrier protein] => 3-Oxooctanoyl-[acp]. Hexanoyl-[acp] + Malonyl-[acyl-carrier protein] <=> 3-Oxooctanoyl-[acp] + CO2 + Acyl-carrier protein (R04957, EC 2.3.1.179, 2.3.1.85). Catalysed by fatty acid synthase, animal type: FASN; 3-oxoacyl-[acyl-carrier-protein] synthase II: OXSM.
10) 3-Oxooctanoyl-[acp] <=> (3R)-3-Hydroxyoctanoyl-[acyl-carrier protein]. (3R)-3-Hydroxyoctanoyl-[acyl-carrier protein] + NADP+ <=> 3-Oxooctanoyl-[acp] + NADPH + H+ (R04536, EC 2.3.1.85). Catalysed by fatty acid synthase, animal type: FASN.
11) (3R)-3-Hydroxyoctanoyl-[acyl-carrier protein] <=> trans-Oct-2-enoyl-[acp]. (3R)-3-Hydroxyoctanoyl-[acyl-carrier protein] <=> trans-Oct-2-enoyl-[acp] + H2O (R04537, EC 2.3.1.85). Catalysed by fatty acid synthase, animal type: FASN.
12) trans-Oct-2-enoyl-[acp] <=> Octanoyl-[acp]. Octanoyl-[acp] + NADP+ <=> trans-Oct-2-enoyl-[acp] + NADPH + H+ (R04959, EC 2.3.1.85, 1.3.1.-). Catalysed by fatty acid synthase, animal type: FASN; mitochondrial enoyl-[acyl-carrier protein] reductase / trans-2-enoyl-CoA reductase: MECR.
13) Octanoyl-[acp] + Malonyl-[acyl-carrier protein] => 3-Oxodecanoyl-[acp]. Octanoyl-[acp] + Malonyl-[acyl-carrier protein] <=> 3-Oxodecanoyl-[acp] + CO2 + Acyl-carrier protein (R04960, EC 2.3.1.179, 2.3.1.85). Catalysed by fatty acid synthase, animal type: FASN; 3-oxoacyl-[acyl-carrier-protein] synthase II: OXSM.
14) 3-Oxodecanoyl-[acp] <=> (3R)-3-Hydroxydecanoyl-[acyl-carrier protein]. (3R)-3-Hydroxydecanoyl-[acyl-carrier protein] + NADP+ <=> 3-Oxodecanoyl-[acp] + NADPH (R04534, EC 2.3.1.85). Catalysed by fatty acid synthase, animal type: FASN.
15) (3R)-3-Hydroxydecanoyl-[acyl-carrier protein] <=> trans-Dec-2-enoyl-[acp]. (3R)-3-Hydroxydecanoyl-[acyl-carrier protein] <=> trans-Dec-2-enoyl-[acp] + H2O (R04535, EC 2.3.1.85). Catalysed by fatty acid synthase, animal type: FASN.
16) trans-Dec-2-enoyl-[acp] <=> Decanoyl-[acp]. Decanoyl-[acp] + NADP+ <=> trans-Dec-2-enoyl-[acp] + NADPH + H+ (R04962, EC 2.3.1.85, 1.3.1.-). Catalysed by fatty acid synthase, animal type: FASN; mitochondrial enoyl-[acyl-carrier protein] reductase / trans-2-enoyl-CoA reductase: MECR.
17) Decanoyl-[acp] + Malonyl-[acyl-carrier protein] => 3-Oxododecanoyl-[acp]. Decanoyl-[acp] + Malonyl-[acyl-carrier protein] <=> 3-Oxododecanoyl-[acp] + CO2 + Acyl-carrier protein (R04963, EC 2.3.1.179, 2.3.1.85). Catalysed by fatty acid synthase, animal type: FASN; 3-oxoacyl-[acyl-carrier-protein] synthase II: OXSM.
18) 3-Oxododecanoyl-[acp] <=> (3R)-3-Hydroxydodecanoyl-[acyl-carrier protein]. (3R)-3-Hydroxydodecanoyl-[acyl-carrier protein] + NADP+ <=> 3-Oxododecanoyl-[acp] + NADPH + H+ (R04964, EC 2.3.1.85). Catalysed by fatty acid synthase, animal type: FASN.
19) (3R)-3-Hydroxydodecanoyl-[acyl-carrier protein] <=> trans-Dodec-2-enoyl-[acp]. (3R)-3-Hydroxydodecanoyl-[acyl-carrier protein] <=> trans-Dodec-2-enoyl-[acp] + H2O (R04965, EC 2.3.1.85). Catalysed by fatty acid synthase, animal type: FASN.
20) trans-Dodec-2-enoyl-[acp] <=> Dodecanoyl-[acyl-carrier protein]. Dodecanoyl-[acyl-carrier protein] + NADP+ <=> trans-Dodec-2-enoyl-[acp] + NADPH + H+ (R04725, EC 2.3.1.85, 1.3.1.-). Catalysed by fatty acid synthase, animal type: FASN; mitochondrial enoyl-[acyl-carrier protein] reductase / trans-2-enoyl-CoA reductase: MECR.
21) Dodecanoyl-[acyl-carrier protein] + Malonyl-[acyl-carrier protein] => 3-Oxotetradecanoyl-[acp]. Dodecanoyl-[acyl-carrier protein] + Malonyl-[acyl-carrier protein] <=> 3-Oxotetradecanoyl-[acp] + CO2 + Acyl-carrier protein (R04726, EC 2.3.1.179, 2.3.1.85). Catalysed by fatty acid synthase, animal type: FASN; 3-oxoacyl-[acyl-carrier-protein] synthase II: OXSM.
22) 3-Oxotetradecanoyl-[acp] <=> (3R)-3-Hydroxytetradecanoyl-[acyl-carrier protein]. (3R)-3-Hydroxytetradecanoyl-[acyl-carrier protein] + NADP+ <=> 3-Oxotetradecanoyl-[acp] + NADPH + H+ (R04566, EC 2.3.1.85). Catalysed by fatty acid synthase, animal type: FASN.
23) (3R)-3-Hydroxytetradecanoyl-[acyl-carrier protein] <=> trans-Tetradec-2-enoyl-[acp]. (3R)-3-Hydroxytetradecanoyl-[acyl-carrier protein] <=> trans-Tetradec-2-enoyl-[acp] + H2O (R04568, EC 2.3.1.85). Catalysed by fatty acid synthase, animal type: FASN.
24) trans-Tetradec-2-enoyl-[acp] <=> Tetradecanoyl-[acp]. Tetradecanoyl-[acp] + NADP+ <=> trans-Tetradec-2-enoyl-[acp] + NADPH + H+ (R04967, EC 2.3.1.85, 1.3.1.-). Catalysed by fatty acid synthase, animal type: FASN; mitochondrial enoyl-[acyl-carrier protein] reductase / trans-2-enoyl-CoA reductase: MECR.
25) Tetradecanoyl-[acp] + Malonyl-[acyl-carrier protein] => 3-Oxohexadecanoyl-[acp]. Tetradecanoyl-[acp] + Malonyl-[acyl-carrier protein] <=> 3-Oxohexadecanoyl-[acp] + CO2 + Acyl-carrier protein (R04968, EC 2.3.1.179, 2.3.1.85). Catalysed by fatty acid synthase, animal type: FASN; 3-oxoacyl-[acyl-carrier-protein] synthase II: OXSM.
26) 3-Oxohexadecanoyl-[acp] <=> (3R)-3-Hydroxypalmitoyl-[acyl-carrier protein]. (3R)-3-Hydroxypalmitoyl-[acyl-carrier protein] + NADP+ <=> 3-Oxohexadecanoyl-[acp] + NADPH + H+ (R04543, EC 2.3.1.85). Catalysed by fatty acid synthase, animal type: FASN.
27) (3R)-3-Hydroxypalmitoyl-[acyl-carrier protein] <=> trans-Hexadec-2-enoyl-[acp]. (3R)-3-Hydroxypalmitoyl-[acyl-carrier protein] <=> trans-Hexadec-2-enoyl-[acp] + H2O (R04544, EC 2.3.1.85). Catalysed by fatty acid synthase, animal type: FASN.
28) trans-Hexadec-2-enoyl-[acp] <=> Hexadecanoyl-[acp]. Hexadecanoyl-[acp] + NADP+ <=> trans-Hexadec-2-enoyl-[acp] + NADPH + H+ (R04970, EC 2.3.1.85, 1.3.1.-). Catalysed by fatty acid synthase, animal type: FASN; mitochondrial enoyl-[acyl-carrier protein] reductase / trans-2-enoyl-CoA reductase: MECR.

Fatty acid biosynthesis, initiation (module M00082, partly present)
1) Acetyl-CoA <=> Malonyl-CoA. ATP + Acetyl-CoA + HCO3- <=> ADP + Orthophosphate + Malonyl-CoA (R00742, EC 6.4.1.2). Catalysed by acetyl-CoA carboxylase / biotin carboxylase 2: ACACB (307196873).
2) Malonyl-CoA => Malonyl-[acyl-carrier protein]. Malonyl-CoA + Acyl-carrier protein <=> CoA + Malonyl-[acyl-carrier protein] (R01626, EC 2.3.1.85). Catalysed by fatty acid synthase, animal type: FASN.
3) From the substrate of step 1: Acetyl-CoA => Acetyl-[acyl-carrier protein]. Acetyl-CoA + Acyl-carrier protein <=> CoA + Acetyl-[acyl-carrier protein] (R01624, EC 2.3.1.85). Catalysed by fatty acid synthase, animal type: FASN.
4) Acetyl-[acyl-carrier protein] + Malonyl-[acyl-carrier protein] => Acetoacetyl-[acp]. Reaction R04355 (FASN, OXSM), as in step 1 of module M00083.

Further reactions
* Hexadecanoic acid => Palmitoyl-CoA. ATP + Hexadecanoic acid + CoA <=> AMP + Palmitoyl-CoA + Diphosphate (R01280, EC 6.2.1.3). Catalysed by long-chain-fatty-acid---CoA ligase: ACSL5 (307175325), ACSL1 (307179699), ACSL4 (307180006), ACSL6 (307183771), ACSL3 (307188276).
* Acyl-[acyl-carrier protein] + Malonyl-[acyl-carrier protein] => 3-Oxoacyl-[acyl-carrier protein]. Acyl-[acyl-carrier protein] + Malonyl-[acyl-carrier protein] <=> 3-Oxoacyl-[acyl-carrier protein] + CO2 + Acyl-carrier protein (R02768, EC 2.3.1.179). Catalysed by 3-oxoacyl-[acyl-carrier-protein] synthase II: OXSM.
* trans-2,3-Dehydroacyl-[acyl-carrier protein] <=> Acyl-[acyl-carrier protein]. Acyl-[acyl-carrier protein] + NADP+ <=> trans-2,3-Dehydroacyl-[acyl-carrier protein] + NADPH + H+ (R01404, EC 1.3.1.-). Catalysed by fatty acid synthase, animal type: FASN; mitochondrial enoyl-[acyl-carrier protein] reductase / trans-2-enoyl-CoA reductase: MECR.
* Hexadecanoyl-[acp] + Malonyl-[acyl-carrier protein] => 3-Oxostearoyl-[acp]. Hexadecanoyl-[acp] + Malonyl-[acyl-carrier protein] <=> 3-Oxostearoyl-[acp] + Acyl-carrier protein + CO2 (R07762, EC 2.3.1.179). Catalysed by 3-oxoacyl-[acyl-carrier-protein] synthase II: OXSM.
* Tetradecanoyl-[acp] => Tetradecanoic acid. Tetradecanoyl-[acp] + H2O <=> Acyl-carrier protein + Tetradecanoic acid (R08159, EC 3.1.2.14). Catalysed by fatty acid synthase, animal type: FASN.
* Hexadecanoyl-[acp] => Hexadecanoic acid. Hexadecanoyl-[acp] + H2O <=> Acyl-carrier protein + Hexadecanoic acid (R01706, EC 2.3.1.85). Catalysed by fatty acid synthase, animal type: FASN.
* Malonyl-CoA + Acetyl-CoA => Long-chain fatty acid. Acetyl-CoA + n Malonyl-CoA + 2n NADPH + 2n H+ <=> Long-chain fatty acid + n CO2 + 2n NADP+ + (n+1) CoA + n H2O (R05188, EC 2.3.1.85). Catalysed by fatty acid synthase, animal type: FASN.
* Long-chain fatty acid => Long-chain acyl-CoA. ATP + Long-chain fatty acid + CoA <=> AMP + Diphosphate + Long-chain acyl-CoA (R00390, EC 6.2.1.3). Catalysed by long-chain-fatty-acid---CoA ligase: ACSL5, ACSL1, ACSL4, ACSL6, ACSL3.

Other genes on the map
* HSD17B8 (307192158): 17beta-estradiol 17-dehydrogenase / 3alpha(17beta)-hydroxysteroid dehydrogenase (NAD+) / 3-oxoacyl-[acyl-carrier protein] reductase alpha subunit [K13370; EC 1.1.1.62, 1.1.1.239]

Modules complete in this genome
* beta-Oxidation, acyl-CoA synthesis (M00086)
* Fatty acid biosynthesis, elongation (M00083)
